# Type II diabetes mellitus - Apodemus sylvaticus (European woodmouse)
KEGG pathway asyl04930
Organism: Apodemus sylvaticus (European woodmouse) (Eukaryotes > Animals > Mammals > Rodents)
Projected from a reference pathway through KEGG orthologs, so not all of it need apply to this organism.
Class: Human Diseases > Endocrine and metabolic disease

Insulin resistance is strongly associated with type II diabetes. "Diabetogenic" factors including FFA, TNFalpha and cellular stress induce insulin resistance through inhibition of IRS1 functions. Serine/threonine phosphorylation, interaction with SOCS, regulation of the expression, modification of the cellular localization, and degradation represent the molecular mechanisms stimulated by them. Various kinases (ERK, JNK, IKKbeta, PKCzeta, PKCtheta and mTOR) are involved in this process. The development of type II diabetes requires impaired beta-cell function. Chronic hyperglycemia has been shown to induce multiple defects in beta-cells. Hyperglycemia has been proposed to lead to large amounts of reactive oxygen species (ROS) in beta-cells, with subsequent damage to cellular components including PDX-1. Loss of PDX-1, a critical regulator of insulin promoter activity, has also been proposed as an important mechanism leading to beta-cell dysfunction. Although there is little doubt as to the importance of genetic factors in type II diabetes, genetic analysis is difficult due to complex interaction among multiple susceptibility genes and between genetic and environmental factors. Genetic studies have therefore given very diverse results. Kir6.2 and IRS are two of the candidate genes. It is known that Kir6.2 and IRS play central roles in insulin secretion and insulin signal transmission, respectively.

[Interactions and regulation (reference wiring, genes placed by orthology)]
  Adipoq acts indirectly on Slc2a4.
  Ins/127676302 [INS] activates Insr.
  Insr activates Irs1 and Irs1 group (Irs1, Irs2, Irs4, 127672611 [IRS3]).
  Insr acts indirectly on Mapk1/Mapk3.
  Irs1 group activates Pik3cd group (Pik3cd, Pik3ca, Pik3cb, Pik3r1, Pik3r2, Pik3r3).
  Pik3cd group acts indirectly on Slc2a4, Mtor and Prkcz.
  Prkcz inhibits Irs1 group by phosphorylation.
  Mtor inhibits Irs1 group by phosphorylation.
  Irs1 activates Pik3cd group.
  Mapk1/Mapk3 acts indirectly on Irs1 group.
  Tnf acts indirectly on Ikbkb, Mapk8/Mapk9/Mapk10 and Mtor.
  Mapk8/Mapk9/Mapk10 inhibits Irs1 group by phosphorylation.
  Mapk8/Mapk9/Mapk10 is linked to Fatty acid (relation type not given).
  Ikbkb inhibits Irs1 group by phosphorylation.
  Ikbkb is linked to Fatty acid (relation type not given).
  Socs1 group (Socs1, Socs2, Socs3, Socs4) inhibits Irs1 group and Insr.
  Prkce/Prkcd inhibits Irs1 group by phosphorylation.
  Prkce/Prkcd is linked to D-Glucose (relation type not given).
  Pdx1 induces expression of Ins/127676302 [INS].
  Abcc8 is linked to ATP (relation type not given).
  Abcc8 acts indirectly on Cacna1a group (Cacna1a, Cacna1b, Cacna1c, Cacna1d, Cacna1e, Cacna1g).
  Cacna1a group is linked to Ins/127676302 [INS] via Calcium cation.
  Kcnj11 is linked to ATP and Potassium cation (relation type not given).
  Kcnj11 acts indirectly on Cacna1a group.
  Mafa induces expression of Ins/127676302 [INS].
  Slc2a2 is linked to D-Glucose (relation type not given).
  Hk3 group (Hk3, Hkdc1, Hk1, Hk2, Gck) is linked to D-Glucose (relation type not given).
  Hk3 group acts indirectly on Pkm/Pklr.
  Pkm/Pklr is linked to Pyruvate (relation type not given).

[Genes]
  Hk3 (127664478): hexokinase [K00844; EC 2.7.1.1]
  Hkdc1 (127669950): hexokinase [K00844; EC 2.7.1.1]
  Hk1 (127670150): hexokinase [K00844; EC 2.7.1.1]
  Hk2 (127678811): hexokinase [K00844; EC 2.7.1.1]
  Pkm (127688963): (RefSeq) pyruvate kinase PKM isoform X1 [K00873; EC 2.7.1.40]
  Pik3cd (127681686): phosphatidylinositol-4,5-bisphosphate 3-kinase catalytic subunit alpha/beta/delta [K00922; EC 2.7.1.153]
  Pik3ca (127683433): phosphatidylinositol-4,5-bisphosphate 3-kinase catalytic subunit alpha/beta/delta [K00922; EC 2.7.1.153]
  Pik3cb (127689538): phosphatidylinositol-4,5-bisphosphate 3-kinase catalytic subunit alpha/beta/delta [K00922; EC 2.7.1.153]
  Pik3r1 (127667050): phosphoinositide-3-kinase regulatory subunit alpha/beta/delta [K02649]
  Pik3r2 (127668454): phosphoinositide-3-kinase regulatory subunit alpha/beta/delta [K02649]
  Pik3r3 (127681120): phosphoinositide-3-kinase regulatory subunit alpha/beta/delta [K02649]
  Tnf (127669947): tumor necrosis factor superfamily, member 2 [K03156]
  Cacna1a (127671541): voltage-dependent calcium channel P/Q type alpha-1A [K04344]
  Mapk1 (127665757): (RefSeq) mitogen-activated protein kinase 1 [K04371; EC 2.7.11.24]
  Mapk3 (127696363): (RefSeq) mitogen-activated protein kinase 3 [K04371; EC 2.7.11.24]
  Mapk8 (127690613): mitogen-activated protein kinase 8/9/10 (c-Jun N-terminal kinase) [K04440; EC 2.7.11.24]
  Mapk9 (127693530): mitogen-activated protein kinase 8/9/10 (c-Jun N-terminal kinase) [K04440; EC 2.7.11.24]
  Mapk10 (127696261): mitogen-activated protein kinase 8/9/10 (c-Jun N-terminal kinase) [K04440; EC 2.7.11.24]
  127676302: insulin [K04526]
  Ins (127678575): insulin [K04526]
  Insr (127672906): insulin receptor [K04527; EC 2.7.10.1]
  Socs1 (127695130): suppressor of cytokine signaling 1 [K04694]
  Socs2 (127670841): suppressor of cytokine signaling 2 [K04695]
  Socs3 (127694763): suppressor of cytokine signaling 3 [K04696]
  Socs4 (127691682): suppressor of cytokine signaling 4 [K04697]
  Cacna1b (127685028): voltage-dependent calcium channel N type alpha-1B [K04849]
  Cacna1c (127679108): voltage-dependent calcium channel L type alpha-1C [K04850]
  Cacna1d (127690805): voltage-dependent calcium channel L type alpha-1D [K04851]
  Cacna1e (127697257): voltage-dependent calcium channel R type alpha-1E [K04852]
  Cacna1g (127693780): voltage-dependent calcium channel T type alpha-1G [K04854]
  Kcnj11 (127668832): potassium inwardly-rectifying channel subfamily J member 11 [K05004]
  Abcc8 (127668752): ATP-binding cassette subfamily C (CFTR/MRP) member 8 [K05032]
  Prkcd (127690561): novel protein kinase C delta type [K06068; EC 2.7.11.13]
  Irs2 (127668414): insulin receptor substrate 2 [K07187]
  Slc2a4 (127695082): MFS transporter, SP family, solute carrier family 2 (facilitated glucose transporter), member 4 [K07191]
  Mtor (127681663): serine/threonine-protein kinase mTOR [K07203; EC 2.7.11.1]
  Ikbkb (127668811): inhibitor of nuclear factor kappa-B kinase subunit beta [K07209; EC 2.7.11.10]
  Adipoq (127665821): adiponectin [K07296]
  Slc2a2 (127683727): MFS transporter, SP family, solute carrier family 2 (facilitated glucose transporter), member 2 [K07593]
  Pdx1 (127672592): insulin promoter factor 1 [K07594]
  Mafa (127668046): transcription factor MAFA [K07595]
  Pklr (127683120): (RefSeq) pyruvate kinase PKLR [K12406; EC 2.7.1.40]
  Gck (127696780): glucokinase [K12407; EC 2.7.1.2]
  Irs1 (127692130): insulin receptor substrate 1 [K16172]
  127672611: insulin receptor substrate 3 [K17445]
  Irs4 (127675783): insulin receptor substrate 4 [K17446]
  Prkce (127687676): novel protein kinase C epsilon type [K18050; EC 2.7.11.13]
  Prkcz (127681765): atypical protein kinase C zeta type [K18952; EC 2.7.11.13]
